# Starch and sucrose metabolism - Thermodesulfatator indicus
KEGG pathway tid00500
Organism: Thermodesulfatator indicus (Prokaryotes > Bacteria > Thermodesulfobacteriota > Thermodesulfatator)
Genes are placed on KEGG's reference pathway by orthology. The organism may not use every step.
Class: Metabolism > Carbohydrate metabolism

Glycogen biosynthesis, glucose-1P => glycogen/starch (module M00854, complete in this genome):
1) D-Glucose 1-phosphate => UDP-glucose. UTP + D-Glucose 1-phosphate <=> Diphosphate + UDP-glucose (R00289, EC 2.7.7.9). Catalysed by UTP--glucose-1-phosphate uridylyltransferase: Thein_2140.
2) UDP-glucose => Amylose. Reaction R00292. No gene is listed for this step.
3) From the substrate of step 1: D-Glucose 1-phosphate => ADP-glucose. ATP + D-Glucose 1-phosphate <=> Diphosphate + ADP-glucose (R00948, EC 2.7.7.27). Catalysed by glucose-1-phosphate adenylyltransferase: Thein_1173, Thein_1098.
4) ADP-glucose => Amylose. ADP-glucose + Amylose <=> ADP + Amylose (R02421, EC 2.4.1.21). Catalysed by starch synthase: Thein_1280.
5) Amylose <=> Starch (R02110, EC 2.4.1.18). Catalysed by 1,4-alpha-glucan branching enzyme: Thein_2045.

Further reactions:
* Starch => D-Glucose 1-phosphate. Starch + Orthophosphate <=> Amylose + D-Glucose 1-phosphate (R02111, EC 2.4.1.1). Catalysed by 4-alpha-glucanotransferase: Thein_0790.
* D-Glucose 1-phosphate <=> D-Glucose 6-phosphate (R08639, EC 5.4.2.2). Catalysed by phosphomannomutase / phosphoglucomutase: Thein_2165.
* D-Glucose => D-Glucose 6-phosphate. ATP + D-Glucose <=> ADP + D-Glucose 6-phosphate (R00299, EC 2.7.1.2). Catalysed by glucokinase: Thein_0091.
* D-Glucose + ADP-glucose => alpha,alpha-Trehalose. ADP-glucose + D-Glucose <=> alpha,alpha-Trehalose + ADP (R08946, EC 2.4.1.245). Catalysed by trehalose synthase: Thein_0594.
* D-Glucose + UDP-glucose => alpha,alpha-Trehalose. UDP-glucose + D-Glucose <=> alpha,alpha-Trehalose + UDP (R11306, EC 2.4.1.245). Catalysed by trehalose synthase: Thein_0594.
* D-Glucose 6-phosphate <=> D-Fructose 6-phosphate (R00771, EC 5.3.1.9). Catalysed by glucose-6-phosphate isomerase: Thein_0049.
* UDP-glucose + D-Glucose 6-phosphate => alpha,alpha'-Trehalose 6-phosphate. UDP-glucose + alpha-D-Glucose 6-phosphate <=> UDP + alpha,alpha'-Trehalose 6-phosphate (R02737, EC 2.4.1.15). Catalysed by trehalose 6-phosphate synthase/phosphatase: Thein_0592.
* alpha,alpha'-Trehalose 6-phosphate => alpha,alpha-Trehalose. alpha,alpha'-Trehalose 6-phosphate + H2O <=> alpha,alpha-Trehalose + Orthophosphate (R02778, EC 3.1.3.12). Catalysed by trehalose 6-phosphate synthase/phosphatase: Thein_0592.
* Maltose => D-Glucose + Amylose. Amylose + n D-Glucose <=> n Maltose (R05196, EC 2.4.1.25). Catalysed by 4-alpha-glucanotransferase: Thein_0790.

Modules complete in this genome:
* Glycogen biosynthesis, glucose-1P => glycogen/starch (M00854)
